3',5'-cyclic AMP degradation in Notiomystis cincta

Class: Purine metabolism. Proteins placed by automatic annotation (unreviewed entries).

Sub-pathway: AMP from 3',5'-cyclic AMP
Step 1 of 1: 3',5'-cyclic-AMP phosphodiesterase (EC 3.1.4.53). Genes: Pde4d_0 (NOTCIN_R01969, A0A7K6UXN6)
  3',5'-cyclic AMP + H2O = AMP + H(+) [RHEA:25277]

Not placed at a step:
Other members. Genes: Pde8a (NOTCIN_R07777, A0A7K6VL96)
